Tetrahydrofolylpolyglutamate biosynthesis in Tulasnella calospora MUT 4182

Class: Cofactor biosynthesis. Proteins placed by automatic annotation (unreviewed entries).

Member: tetrahydrofolate synthase (EC 6.3.2.17). Genes: M407DRAFT_225132 (A0A0C3QPM0)
  (6S)-5,6,7,8-tetrahydrofolyl-(gamma-L-Glu)(n) + L-glutamate + ATP = (6S)-5,6,7,8-tetrahydrofolyl-(gamma-L-Glu)(n+1) + ADP + phosphate + H(+) [RHEA:10580]
Member: dihydrofolate synthase (EC 6.3.2.12). Genes: M407DRAFT_83336 (A0A0C3LBY6), M407DRAFT_84687 (A0A0C3PSL5)
  7,8-dihydropteroate + L-glutamate + ATP = 7,8-dihydrofolate + ADP + phosphate + H(+) [RHEA:23584]
